Protein sumoylation in Oryctes borbonicus

Class: Protein modification. Proteins placed by automatic annotation (unreviewed entries).

Other members. Genes: AMK59_5927 (A0A0T6B393), AMK59_2149 (A0A0T6BA16)
